Mureine biosynthesis in Pseudoroseomonas cervicalis PL22-11A

Genome GCF_027920465.1 (Alphaproteobacteria); 10 of 11 orthologous groups present.

- MurA, UDP-N-acetylglucosamine enolpyruvyl transferase (COG0766; EC 2.5.1.7): PFY06_RS06150 (WP_271137512.1, 419 aa)
  phosphoenolpyruvate + UDP-N-acetyl-alpha-D-glucosamine = UDP-N-acetyl-3-O-(1-carboxyvinyl)-alpha-D-glucosamine + phosphate
- MurB, UDP-N-acetylmuramate dehydrogenase (COG0812; 1.3.1.98): PFY06_RS06505 (WP_271137576.1, 304 aa)
  UDP-N-acetyl-alpha-D-muramate + NADP(+) = UDP-N-acetyl-3-O-(1-carboxyvinyl)-alpha-D-glucosamine + NADPH + H(+)
- MurC, UDP-N-acetylmuramate-alanine ligase (COG0773; EC 6.3.2.8): PFY06_RS06510 (WP_271137577.1, 478 aa)
  UDP-N-acetyl-alpha-D-muramate + L-alanine + ATP = UDP-N-acetyl-alpha-D-muramoyl-L-alanine + ADP + phosphate + H(+)
- MurD, UDP-N-acetylmuramoylalanine-D-glutamate ligase (COG0771; EC 6.3.2.9): PFY06_RS06525 (WP_271137580.1, 462 aa)
  UDP-N-acetyl-alpha-D-muramoyl-L-alanine + D-glutamate + ATP = UDP-N-acetyl-alpha-D-muramoyl-L-alanyl-D-glutamate + ADP + phosphate + H(+)
- MurE, UDP-N-acetylmuramyl tripeptide synthase (COG0769; EC 6.3.2.13): PFY06_RS06540 (WP_271137583.1, 495 aa)
  UDP-N-acetyl-alpha-D-muramoyl-L-alanyl-D-glutamate + meso-2,6-diaminopimelate + ATP = UDP-N-acetyl-alpha-D-muramoyl-L-alanyl-gamma-D-glutamyl-meso-2,6-diaminopimelate + ADP + phosphate + H(+)
- MurF, UDP-N-acetylmuramyl pentapeptide synthase (COG0770; EC 6.3.2.10): PFY06_RS06535 (WP_271137582.1, 474 aa)
  UDP-N-acetyl-alpha-D-muramoyl-L-alanyl-gamma-D-glutamyl-L-lysine + D-alanyl-D-alanine + ATP = UDP-N-acetyl-alpha-D-muramoyl-L-alanyl-gamma-D-glutamyl-L-lysyl-D-alanyl-D-alanine + ADP + phosphate + H(+)
- Rfe, UDP-N-acetylmuramyl pentapeptide phosphotransferase/UDP-N-acetylglucosamine-1-phosphate transferase (COG0472; EC 2.7.8.13): PFY06_RS06530 (WP_271137581.1, 362 aa), PFY06_RS15745 (WP_271136157.1, 352 aa)
  UDP-N-acetyl-alpha-D-muramoyl-L-alanyl-gamma-D-glutamyl-L-lysyl-D-alanyl-D-alanine + di-trans,octa-cis-undecaprenyl phosphate = Mur2Ac(oyl-L-Ala-gamma-D-Glu-L-Lys-D-Ala-D-Ala)-di-trans,octa-cis-undecaprenyl diphosphate + UMP
- MurG, UDP-N-acetylglucosamine:LPS N-acetylglucosamine transferase (COG0707; EC 2.4.1.227): PFY06_RS06515 (WP_271137578.1, 371 aa)
  Mur2Ac(oyl-L-Ala-gamma-D-Glu-L-Lys-D-Ala-D-Ala)-di-trans,octa-cis-undecaprenyl diphosphate + UDP-N-acetyl-alpha-D-glucosamine = beta-D-GlcNAc-(1->4)-Mur2Ac(oyl-L-Ala-gamma-D-Glu-L-Lys-D-Ala-D-Ala)-di-trans,octa-cis-undecaprenyl diphosphate + UDP + H(+)
- DdlA, D-alanine-D-alanine ligase (COG1181; EC 6.3.2.4): PFY06_RS06500 (WP_271137575.1, 303 aa)
  2 D-alanine + ATP = D-alanyl-D-alanine + ADP + phosphate + H(+)
- Alr, Alanine racemase (COG0787; EC 5.1.1.1): PFY06_RS03710 (WP_271137079.1, 366 aa)
  L-alanine = D-alanine
Not found in this genome: MurI (COG0796)
